One subsystem of 698960.3 (emmamglass/bacterialvaginosis_interactions), a genome-scale metabolic model of Gardnerella greenwoodii 00703Dmash: 3 reactions and 3 genes.
The model file names no subsystems; reactions are grouped by the subsystem or pathway that their identifiers have in BiGG, VMH, KEGG or MetaCyc, so a group may be only a fragment of its pathway.
Identifiers like gva:HMPREF0424_0819 are KEGG genes, often of other species, which seem to stand in for this genome's matching genes.

reaction | equation | compartment | EC | gene rule | PMID
Valine--Pyruvate Aminotransferase | L-Valine + Pyruvate <-> 3-Methyl-2-oxobutanoate + L-Alanine | cytosol | 2.6.1.66 | gva:HMPREF0424_0819 or gva:HMPREF0424_1311 | -
Acetolactate Synthase | Pyruvate + H+ + 2-Oxobutyrate <-> CO2 + 2-Aceto-2-hydroxybutanoate | cytosol | 2.2.1.6 | gva:HMPREF0424_1043 | -
(S)-2-acetolactate pyruvate-lyase (carboxylating) | 2 Pyruvate + H+ -> CO2 + (2S)-2-hydroxy-2-methyl-3-oxobutanoate | cytosol | 2.2.1.6, 4.1.3.18 | gva:HMPREF0424_1043 | -

Genes: gva:HMPREF0424_0819, gva:HMPREF0424_1311, gva:HMPREF0424_1043

Subsystem: Valine, leucine and isoleucine biosynthesis